A KEGG organism pathway
Organism: Serratia ficaria (Prokaryotes > Bacteria > Enterobacteria > Serratia)
Projected from a reference pathway through KEGG orthologs, so not all of it need apply to this organism.

[Reaction sequence 1]
1. L-Valine <=> 3-Methyl-2-oxobutanoic acid. L-Valine + 2-Oxoglutarate <=> 3-Methyl-2-oxobutanoic acid + L-Glutamate (R01214, EC 2.6.1.42). Catalysed by branched-chain amino acid aminotransferase: ilvE (SAMEA4384070_4683).
2. 3-Methyl-2-oxobutanoic acid => 2-Dehydropantoate. 5,10-Methylenetetrahydrofolate + 3-Methyl-2-oxobutanoic acid + H2O <=> Tetrahydrofolate + 2-Dehydropantoate (R01226, EC 2.1.2.11). Catalysed by 3-methyl-2-oxobutanoate hydroxymethyltransferase: panB (SAMEA4384070_4111).
3. 2-Dehydropantoate <=> (R)-Pantoate. (R)-Pantoate + NADP+ <=> 2-Dehydropantoate + NADPH + H+ (R02472, EC 1.1.1.169). Catalysed by 2-dehydropantoate 2-reductase: panE (SAMEA4384070_1107), SAMEA4384070_3206.
4. New starting compound: L-Aspartate => beta-Alanine. L-Aspartate <=> beta-Alanine + CO2 (R00489, EC 4.1.1.11). Catalysed by aspartate 1-decarboxylase: panD (SAMEA4384070_4113).
5. (R)-Pantoate + beta-Alanine => Pantothenate. ATP + (R)-Pantoate + beta-Alanine <=> AMP + Diphosphate + Pantothenate (R02473, EC 6.3.2.1). Catalysed by pantoate--beta-alanine ligase: panC (SAMEA4384070_4112).

[Reaction sequence 2]
1. Pantothenate => D-4'-Phosphopantothenate. ATP + Pantothenate <=> ADP + D-4'-Phosphopantothenate (R03018, EC 2.7.1.33). Catalysed by type I pantothenate kinase: coaA (SAMEA4384070_0248).
2. D-4'-Phosphopantothenate => (R)-4'-Phosphopantothenoyl-L-cysteine. CTP + D-4'-Phosphopantothenate + L-Cysteine <=> CMP + Diphosphate + (R)-4'-Phosphopantothenoyl-L-cysteine (R04231, EC 6.3.2.5). Catalysed by phosphopantothenoylcysteine decarboxylase / phosphopantothenate---cysteine ligase: coaBC (SAMEA4384070_4776).
3. (R)-4'-Phosphopantothenoyl-L-cysteine => Pantetheine 4'-phosphate. (R)-4'-Phosphopantothenoyl-L-cysteine <=> Pantetheine 4'-phosphate + CO2 (R03269, EC 4.1.1.36). Catalysed by phosphopantothenoylcysteine decarboxylase / phosphopantothenate---cysteine ligase: coaBC.
4. Pantetheine 4'-phosphate <=> Dephospho-CoA. ATP + Pantetheine 4'-phosphate <=> Diphosphate + Dephospho-CoA (R03035, EC 2.7.7.3). Catalysed by pantetheine-phosphate adenylyltransferase: coaD (SAMEA4384070_4771).
5. Dephospho-CoA => CoA. ATP + Dephospho-CoA <=> ADP + CoA (R00130, EC 2.7.1.24). Catalysed by dephospho-CoA kinase: coaE (SAMEA4384070_0798).

[Further reactions]
Pantetheine 4'-phosphate <=> Dephospho-CoA. Dephospho-CoA + H2O <=> Pantetheine 4'-phosphate + AMP (R03036, EC 3.6.1.9). Catalysed by nucleoside triphosphate diphosphatase: mazG (SAMEA4384070_0825).
CoA + Apo-[acyl-carrier protein] => Acyl-carrier protein + Adenosine 3',5'-bisphosphate. CoA + Apo-[acyl-carrier protein] <=> Adenosine 3',5'-bisphosphate + Acyl-carrier protein (R01625, EC 2.7.8.7). Catalysed by holo-[acyl-carrier protein] synthase: acpS (SAMEA4384070_3777).
Acyl-carrier protein => Pantetheine 4'-phosphate + Apo-[acyl-carrier protein]. Acyl-carrier protein + H2O <=> Pantetheine 4'-phosphate + Apo-[acyl-carrier protein] (R01623, EC 3.1.4.14). Catalysed by acyl carrier protein phosphodiesterase: SAMEA4384070_1088.
Pyruvate => (S)-2-Acetolactate. (S)-2-Acetolactate + CO2 <=> 2 Pyruvate (R00226, EC 2.2.1.6). Catalysed by acetolactate synthase I/II/III large subunit: ilvG (SAMEA4384070_4685), ilvB_1 (SAMEA4384070_0756), ilvI (SAMEA4384070_0772), budB (SAMEA4384070_3563), ilvB_2 (SAMEA4384070_4071); acetolactate synthase I/III small subunit: ilvN (SAMEA4384070_0755), ilvH (SAMEA4384070_0773); acetolactate synthase II small subunit: ilvM (SAMEA4384070_4684).
(S)-2-Acetolactate => (R)-2,3-Dihydroxy-3-methylbutanoate. (R)-2,3-Dihydroxy-3-methylbutanoate + NADP+ <=> (S)-2-Acetolactate + NADPH + H+ (R04439, EC 1.1.1.86). Catalysed by ketol-acid reductoisomerase: ilvC (SAMEA4384070_4676).
(R)-2,3-Dihydroxy-3-methylbutanoate => 3-Methyl-2-oxobutanoic acid. (R)-2,3-Dihydroxy-3-methylbutanoate <=> 3-Methyl-2-oxobutanoic acid + H2O (R04441, EC 4.2.1.9). Catalysed by dihydroxy-acid dehydratase: ilvD_2 (SAMEA4384070_4682).
3-Ureidopropionate => beta-Alanine. 3-Ureidopropionate + H2O <=> beta-Alanine + CO2 + Ammonia (R00905, EC 3.5.1.6). Catalysed by beta-ureidopropionase / N-carbamoyl-L-amino-acid hydrolase: amaB_1 (SAMEA4384070_0391), amaB_2 (SAMEA4384070_2600).
Pantetheine => Pantetheine 4'-phosphate. ATP + Pantetheine <=> ADP + Pantetheine 4'-phosphate (R02971, EC 2.7.1.33). Catalysed by type I pantothenate kinase: coaA.
N-((R)-Pantothenoyl)-L-cysteine => (R)-4'-Phosphopantothenoyl-L-cysteine. ATP + N-((R)-Pantothenoyl)-L-cysteine <=> ADP + (R)-4'-Phosphopantothenoyl-L-cysteine (R04391, EC 2.7.1.33). Catalysed by type I pantothenate kinase: coaA.

The pathway described above: Pantothenate and CoA biosynthesis - Serratia ficaria
KEGG pathway sfj00770
Class: Metabolism > Metabolism of cofactors and vitamins

[Modules complete in this genome]
Valine/isoleucine biosynthesis, pyruvate => valine / 2-oxobutanoate => isoleucine (M00019)
Pantothenate biosynthesis, valine/L-aspartate => pantothenate (M00119)
Coenzyme A biosynthesis, pantothenate => CoA (M00120)
